Pathway: Valine, leucine and isoleucine biosynthesis - Actinospongiicola halichondriae
KEGG pathway ahai00290
Organism: Actinospongiicola halichondriae (Prokaryotes > Bacteria > Actinomycetota > Actinospongiicola)
The steps and any description are KEGG's general ones. This genome's genes are matched to them by orthology.
Only part of this genome's gene assignments is listed here.
Class: Metabolism > Amino acid metabolism

Valine/isoleucine biosynthesis, pyruvate => valine / 2-oxobutanoate => isoleucine (module M00019, complete in this genome)
1) Pyruvate => (S)-2-Acetolactate. (S)-2-Acetolactate + CO2 <=> 2 Pyruvate (R00226, EC 2.2.1.6). Catalysed by acetolactate synthase I/III small subunit: ilvN (AB8619_13020).
2) (S)-2-Acetolactate <=> 3-Hydroxy-3-methyl-2-oxobutanoic acid (R05071, EC 1.1.1.86). Catalysed by ketol-acid reductoisomerase: ilvC (AB8619_13015).
3) 3-Hydroxy-3-methyl-2-oxobutanoic acid <=> (R)-2,3-Dihydroxy-3-methylbutanoate. (R)-2,3-Dihydroxy-3-methylbutanoate + NADP+ <=> 3-Hydroxy-3-methyl-2-oxobutanoic acid + NADPH + H+ (R04440, EC 1.1.1.86). Catalysed by ketol-acid reductoisomerase: ilvC.
- Alternative to steps 2-3: (S)-2-Acetolactate => (R)-2,3-Dihydroxy-3-methylbutanoate. (R)-2,3-Dihydroxy-3-methylbutanoate + NADP+ <=> (S)-2-Acetolactate + NADPH + H+ (R04439, EC 1.1.1.86). Catalysed by ketol-acid reductoisomerase: ilvC.
4) (R)-2,3-Dihydroxy-3-methylbutanoate => 3-Methyl-2-oxobutanoic acid. (R)-2,3-Dihydroxy-3-methylbutanoate <=> 3-Methyl-2-oxobutanoic acid + H2O (R04441, EC 4.2.1.9). Catalysed by dihydroxy-acid dehydratase: ilvD (AB8619_01285).
5) 3-Methyl-2-oxobutanoic acid => L-Valine. Reaction R01214.
6) New starting compound: 2-Oxobutanoate => (S)-2-Aceto-2-hydroxybutanoate. Pyruvate + 2-Oxobutanoate <=> (S)-2-Aceto-2-hydroxybutanoate + CO2 (R08648, EC 2.2.1.6). Catalysed by acetolactate synthase I/III small subunit: ilvN.
7) (S)-2-Aceto-2-hydroxybutanoate <=> (R)-3-Hydroxy-3-methyl-2-oxopentanoate (R05069, EC 1.1.1.86). Catalysed by ketol-acid reductoisomerase: ilvC.
8) (R)-3-Hydroxy-3-methyl-2-oxopentanoate <=> (R)-2,3-Dihydroxy-3-methylpentanoate. (R)-2,3-Dihydroxy-3-methylpentanoate + NADP+ <=> (R)-3-Hydroxy-3-methyl-2-oxopentanoate + NADPH + H+ (R05068, EC 1.1.1.86). Catalysed by ketol-acid reductoisomerase: ilvC.
9) (R)-2,3-Dihydroxy-3-methylpentanoate => (S)-3-Methyl-2-oxopentanoic acid. (R)-2,3-Dihydroxy-3-methylpentanoate <=> (S)-3-Methyl-2-oxopentanoic acid + H2O (R05070, EC 4.2.1.9). Catalysed by dihydroxy-acid dehydratase: ilvD.
10) (S)-3-Methyl-2-oxopentanoic acid => L-Isoleucine. Reaction R02199.

Leucine biosynthesis, 2-oxoisovalerate => 2-oxoisocaproate (module M00432, complete in this genome)
1) 3-Methyl-2-oxobutanoic acid + Acetyl-CoA => alpha-Isopropylmalate. alpha-Isopropylmalate + CoA <=> Acetyl-CoA + 3-Methyl-2-oxobutanoic acid + H2O (R01213, EC 2.3.3.13). Catalysed by 2-isopropylmalate synthase: cimA (AB8619_04165), leuA (AB8619_13285).
2) alpha-Isopropylmalate <=> (2R,3S)-3-Isopropylmalate. alpha-Isopropylmalate <=> 2-Isopropylmaleate + H2O (R03968, EC 4.2.1.33). Catalysed by 3-isopropylmalate/(R)-2-methylmalate dehydratase large subunit: leuC (AB8619_04130); 3-isopropylmalate/(R)-2-methylmalate dehydratase small subunit: leuD (AB8619_04125). Then: (2R,3S)-3-Isopropylmalate <=> 2-Isopropylmaleate + H2O (R04001, EC 4.2.1.33). Catalysed by 3-isopropylmalate/(R)-2-methylmalate dehydratase large subunit: leuC; 3-isopropylmalate/(R)-2-methylmalate dehydratase small subunit: leuD.
3) (2R,3S)-3-Isopropylmalate => 4-Methyl-2-oxopentanoate. Reaction R04426 then R01652.

Further reactions
- (R)-2-Methylmalate => 2-Methylmaleate. (R)-2-Methylmalate <=> 2-Methylmaleate + H2O (R03896, EC 4.2.1.35). Catalysed by 3-isopropylmalate/(R)-2-methylmalate dehydratase large subunit: leuC; 3-isopropylmalate/(R)-2-methylmalate dehydratase small subunit: leuD.
- 2-Methylmaleate => D-erythro-3-Methylmalate. 2-Methylmaleate + H2O <=> D-erythro-3-Methylmalate (R03898, EC 4.2.1.35). Catalysed by 3-isopropylmalate/(R)-2-methylmalate dehydratase large subunit: leuC; 3-isopropylmalate/(R)-2-methylmalate dehydratase small subunit: leuD.

Modules complete in this genome
- Valine/isoleucine biosynthesis, pyruvate => valine / 2-oxobutanoate => isoleucine (M00019)
- Isoleucine biosynthesis, threonine => 2-oxobutanoate => isoleucine (M00570)
- Leucine biosynthesis, 2-oxoisovalerate => 2-oxoisocaproate (M00432)
